UDP-alpha-D-glucuronate biosynthesis in Agitococcus lubricus

Class: Nucleotide-sugar biosynthesis. Proteins placed by automatic annotation (unreviewed entries).

Sub-pathway: UDP-alpha-D-glucuronate from UDP-alpha-D-glucose
Step 1 of 1: UDP-glucose 6-dehydrogenase (EC 1.1.1.22). Genes: C8N29_10586 (A0A2T5J088), C8N29_10590 (A0A2T5J0F9)
  UDP-alpha-D-glucose + 2 NAD(+) + H2O = UDP-alpha-D-glucuronate + 2 NADH + 3 H(+) [RHEA:23596]
